Novobiocin biosynthesis - Leucobacter tenebrionis
KEGG pathway ltn00401
Organism: Leucobacter tenebrionis (Prokaryotes > Bacteria > Actinomycetota > Leucobacter)
Derived from the reference map by orthology, which does not show that the pathway is active here.
Class: Metabolism > Biosynthesis of other secondary metabolites

Reactions:
- L-Tyrosine <=> 3-(4-Hydroxyphenyl)pyruvate. L-Tyrosine + 2-Oxoglutarate <=> 3-(4-Hydroxyphenyl)pyruvate + L-Glutamate (R00734, EC 2.6.1.1, 2.6.1.9). Catalysed by aspartate aminotransferase: KVY00_10925; histidinol-phosphate aminotransferase: KVY00_03670, KVY00_09175, hisC (KVY00_10020).
- Prephenate => 3-(4-Hydroxyphenyl)pyruvate. Prephenate + NAD+ <=> 3-(4-Hydroxyphenyl)pyruvate + CO2 + NADH + H+ (R01728, EC 1.3.1.12). Catalysed by prephenate dehydrogenase: KVY00_11755.
